MapMan bin: RNA biosynthesis > RNA polymerase II-dependent transcription > pre-initiation complex > TFIIh basal transcription factor complex > TFB3-type subunit
Species: Galdieria sulphuraria
Database: MapMan bin assignment (Mercator4 X4, Ensembl Plants 39)
Identifier: 15.3.2.6.6
Parent bin: RNA biosynthesis > RNA polymerase II-dependent transcription > pre-initiation complex > TFIIh basal transcription factor complex

Genes assigned to this bin (1):
- Gasu_56400 (outer membrane protein (plastid))
